Methane metabolism in unclassified Clostridium (metagenomic species pangenome msp_1601)
Subsystem of Gut microbiome atlas model msp_1601, a genome-scale metabolic model of unclassified Clostridium (metagenomic species pangenome msp_1601). It holds 5 reactions.
The model file names no subsystems; reactions are grouped by the subsystem or pathway that their identifiers have in BiGG, VMH, KEGG or MetaCyc, so a group may be only a fragment of its pathway.

- ATP + D-fructose-6-phosphate => ADP + D-fructose-1,6-bisphosphate in the cytosol. ATP:D-fructose-6-phosphate 1-phosphotransferase (EC 2.7.1.11), no gene assigned.
- NAD + S-(Hydroxymethyl)glutathione => NADH + H+ + S-Formylglutathione in the cytosol. S-(hydroxymethyl)glutathione dehydrogenase (EC 1.1.1.284), no gene assigned.
- H2O + CO + Oxidizedferredoxin <=> CO2 + 3 H+ + Reducedferredoxin in the cytosol. carbon-monoxide,water:ferredoxin oxidoreductase (EC 1.2.7.4), no gene assigned.
- H2O + Formylmethanofuran <=> Formate + Methanofuran in the cytosol. rxn07849 (EC 1.2.99.5), no gene assigned.
- NADP + Formate => NADPH + CO2 in the cytosol. Formate:NADP+ oxidoreductase (EC 1.2.1.43), no gene assigned.